# Homologous recombination - Odocoileus virginianus (white-tailed deer)
KEGG pathway ovr03440
Organism: Odocoileus virginianus (white-tailed deer) (Eukaryotes > Animals > Mammals > Artiodactyla)
Projected from a reference pathway through KEGG orthologs, so not all of it need apply to this organism.
Class: Genetic Information Processing > Replication and repair

Interactions and regulation (reference wiring, genes placed by orthology)
- Key: -> activation, -| inhibition, => induced expression, =| repressed expression, --- binding, -+- dissociation, ..> indirect effect, -/- lost interaction, ... state change.
- ATM phosphorylates BRCA1
- BRCA1 --- BRIP1; BARD1; PALB2; ABRAXAS1
- BRCA1 is linked to BRCA2 and SEM1 (relation type not given)
- BRIP1 --- TOPBP1
- BRCA2 --- SEM1
- PALB2 --- BRCA2
- RAD50 --- MRE11
- RAD50 is linked to NBN (relation type not given)
- BABAM1 --- BABAM2; BRCC3; ABRAXAS1
- BABAM1 is linked to UIMC1 (relation type not given)
- SYCP3 -| BRCA2

Genes
- PNPT1 (110147514): polyribonucleotide nucleotidyltransferase [K00962; EC 2.7.7.8]
- CDK1 (110143044): cyclin-dependent kinase 1 [K02087; EC 2.7.11.22, 2.7.11.23]
- CDK2 (110131479): cyclin-dependent kinase 2 [K02206; EC 2.7.11.22]
- MCM5 (110131360): DNA replication licensing factor MCM5 [K02209; EC 5.6.2.3]
- MCM7 (110144335): DNA replication licensing factor MCM7 [K02210; EC 5.6.2.3]
- MCM4 (110126469): DNA replication licensing factor MCM4 [K02212; EC 5.6.2.3]
- CHEK1 (110127455): serine/threonine-protein kinase CHEK1 [K02216; EC 2.7.11.1]
- POLD1 (110133133): DNA polymerase delta subunit 1 [K02327; EC 2.7.7.7]
- POLD2 (110143209): DNA polymerase delta subunit 2 [K02328]
- MCM2 (110129852): DNA replication licensing factor MCM2 [K02540; EC 5.6.2.3]
- MCM3 (110146468): DNA replication licensing factor MCM3 [K02541; EC 5.6.2.3]
- MCM6 (110132694): DNA replication licensing factor MCM6 [K02542; EC 5.6.2.3]
- RAD1 (110136054): cell cycle checkpoint protein [K02830; EC 3.1.11.2]
- 110134990: single-strand DNA-binding protein [K03111]
- SSBP1 (110138097): single-strand DNA-binding protein [K03111]
- TOP3B (110147722): DNA topoisomerase III [K03165; EC 5.6.2.1]
- TOP3A (110150983): DNA topoisomerase III [K03165; EC 5.6.2.1]
- POLD3 (110128854): DNA polymerase delta subunit 3 [K03504]
- POLD4 (110133667): DNA polymerase delta subunit 4 [K03505]
- TP53 (110121763): tumor protein p53 [K04451]
- RAD51 (110127374): DNA repair protein RAD51 [K04482]
- ATM (110148275): serine-protein kinase ATM [K04728; EC 2.7.11.1]
- ATR (110133321): serine/threonine-protein kinase ATR [K06640; EC 2.7.11.1]
- CHEK2 (110126779): serine/threonine-protein kinase CHEK2 [K06641; EC 2.7.11.1]
- RAD17 (110128953): cell cycle checkpoint protein [K06662]
- RPA1 (110147971): replication factor A1 [K07466]
- MLH1 (110142765): DNA mismatch repair protein MLH1 [K08734]
- MSH6 (110143917): DNA mismatch repair protein MSH6 [K08737]
- BRCA2 (110125942): breast cancer 2 susceptibility protein [K08775]
- MUS81 (110145939): crossover junction endonuclease MUS81 [K08991; EC 3.1.22.-]
- SLX4 (110151871): structure-specific endonuclease subunit SLX4 (BTB/POZ domain-containing protein 12) [K10484]
- HERC2 (110143785): E3 ubiquitin-protein ligase HERC2 [K10595; EC 2.3.2.26]
- BRCA1 (110132914): breast cancer type 1 susceptibility protein [K10605; EC 2.3.2.27]
- RAD18 (110140225): E3 ubiquitin-protein ligase RAD18 [K10627; EC 2.3.2.27]
- BARD1 (110144657): BRCA1-associated RING domain protein 1 [K10683]
- UBE2V2 (110126459): ubiquitin-conjugating enzyme E2 variant [K10704]
- UBE2V1 (110145780): ubiquitin-conjugating enzyme E2 variant [K10704]
- TOPBP1 (110138664): topoisomerase (DNA) II binding protein 1 [K10728]
- RECQL4 (110131949): ATP-dependent DNA helicase Q4 [K10730; EC 5.6.2.4]
- RPA2 (110147568): replication factor A2 [K10739]
- RPA3 (110140513): replication factor A3 [K10740]
- RPA4 (110134732): replication factor A4 [K10741]
- DNA2 (110122397): DNA replication ATP-dependent helicase/nuclease Dna2 [K10742; EC 5.6.2.3, 3.1.-.-]
- EXO1 (110152111): exonuclease 1 [K10746; EC 3.1.-.-]
- LIG1 (110134088): DNA ligase 1 [K10747; EC 6.5.1.1, 6.5.1.6, 6.5.1.7]
- MRE11 (110138416): double-strand break repair protein MRE11 [K10865]
- RAD50 (110134350): DNA repair protein RAD50 [K10866; EC 3.6.-.-]
- NBN (110122495): nibrin [K10867]
- RAD51B (110134989): RAD51-like protein 1 [K10869]
- RAD51C (110147289): RAD51-like protein 2 [K10870]
- RAD51D (110142884): RAD51-like protein 3 [K10871]
- RAD52 (110130291): DNA repair and recombination protein RAD52 [K10873]
- RAD54L (110127080): DNA repair and recombination protein RAD54 and RAD54-like protein [K10875; EC 5.6.2.-]
- RAD54B (110124552): DNA repair and recombination protein RAD54B [K10877; EC 5.6.2.-]
- XRCC2 (110148051): DNA-repair protein XRCC2 [K10879]
- XRCC3 (110149419): DNA-repair protein XRCC3 [K10880]
- SEM1 (110122360): 26 proteasome complex subunit DSS1 [K10881]
- FANCM (110129819): fanconi anemia group M protein [K10896]
- PALB2 (110125188): partner and localizer of BRCA2 [K10897]
- WRN (110128331): werner syndrome ATP-dependent helicase [K10900; EC 5.6.2.4]
- BLM (110145460): bloom syndrome protein [K10901; EC 5.6.2.4]
- RECQL5 (110132451): ATP-dependent DNA helicase Q5 [K10902; EC 5.6.2.4]
- HUS1 (110151601): HUS1 checkpoint protein [K10903]
- ATRIP (110152323): ATR interacting protein [K10905]
- RMI1 (110141794): RecQ-mediated genome instability protein 1 [K10990]
- RAD9A (110133669): cell cycle checkpoint control protein RAD9A [K10994; EC 3.1.11.2]
- 110132948: histone H2A type 1 [K11251]
- 110132971: histone H2A type 1-like [K11251]
- 110141132: histone H2A type 2-A [K11251]
- 110143304: histone H2A type 1 [K11251]
- PDS5B (110125947): sister chromatid cohesion protein PDS5 [K11267]
- PDS5A (110128251): sister chromatid cohesion protein PDS5 [K11267]
- H1-10 (110129663): histone H1/5 [K11275]
- 110132943: histone H1/5 [K11275]
- 110132945: histone H1/5 [K11275]
- H1-4 (110132956): histone H1/5 [K11275]
- H1-1 (110132966): histone H1/5 [K11275]
- H1-6 (110132967): histone H1/5 [K11275]
- H1-2 (110132968): histone H1/5 [K11275]
- H1-0 (110138958): histone H1/5 [K11275]
- H1-5 (110143299): histone H1/5 [K11275]
- BRCC3 (110134858): BRCA1/BRCA2-containing complex subunit 3 [K11864; EC 3.4.19.-]
- BABAM2 (110132759): BRCA1-A complex subunit BRE [K12173]
- SLX1A (110131771): structure-specific endonuclease subunit SLX1 [K15078; EC 3.6.1.-]
- PIF1 (110130420): ATP-dependent DNA helicase PIF1 [K15255; EC 5.6.2.3]
- GEN1 (110148204): holliday junction resolvase GEN1/YEN1 [K15338; EC 3.1.-.-]
- BRIP1 (110142745): fanconi anemia group J protein [K15362; EC 5.6.2.3]
- RMI2 (110129289): RecQ-mediated genome instability protein 2 [K15365]
- PIAS4 (110138345): E3 SUMO-protein ligase PIAS4 [K16065; EC 2.3.2.27]
- SYCP3 (110129658): synaptonemal complex protein 3 [K19528]
- ABRAXAS1 (110136884): BRCA1-A complex subunit Abraxas [K20774]
- UIMC1 (110125108): BRCA1-A complex subunit RAP80 [K20775]
- BABAM1 (110129274): BRISC and BRCA1-A complex member 1 [K20776]
- MDC1 (110134375): mediator of DNA damage checkpoint protein 1 [K20780]
- TP53BP1 (110129831): tumor suppressor p53-binding protein 1 [K20915]
- NSMCE2 (110139317): E3 SUMO-protein ligase NSE2 [K22756; EC 2.3.2.-]
- FIGNL1 (110145548): fidgetin-like protein 1 [K22766; EC 5.6.2.-]
- SMC5 (110142636): structural maintenance of chromosomes protein 5 [K22803]
- SMC6 (110148205): structural maintenance of chromosomes protein 6 [K22804]
- SPIDR (110142992): DNA repair-scaffolding protein [K22806]
- NSMCE1 (110146860): non-structural maintenance of chromosomes element 1 [K22817; EC 2.3.2.27]
- NSMCE3 (110124716): non-structural maintenance of chromosomes element 3 [K22823]
- NSMCE4A (110148649): non-structural maintenance of chromosomes element 4 [K22825]
- ZSWIM7 (110138944): zinc finger SWIM domain-containing protein 7 [K25770]
